Pathway: Nitrogen metabolism - Thalassovita gelatinovora
KEGG pathway tgl00910
Organism: Thalassovita gelatinovora (Prokaryotes > Bacteria > Alphaproteobacteria > Thalassovita)
Projected from a reference pathway through KEGG orthologs, so not all of it need apply to this organism.
Class: Metabolism > Energy metabolism

The biological process of the nitrogen cycle is a complex interplay among different microorganisms catalyzing different reactions, where nitrogen is found in various oxidation states ranging from +5 in nitrate to -3 in ammonia. The core nitrogen cycle involves four reduction pathways and two oxidation pathways. Nitrogen fixation is the process of reducing atmospheric molecular nitrogen to ammonia, a biologically useful reduced form incorporated into amino acids and other vital compounds. The ability of fixing atmospheric nitrogen by the nitrogenase enzyme complex is present in restricted prokaryotes (diazotrophs). The other reduction pathways are assimilatory nitrate reduction and dissimilatory nitrate reduction both for conversion to ammonia, and denitrification. Denitrification is a respiration in which nitrate or nitrite is reduced as a terminal electron acceptor under low oxygen or anoxic conditions, producing gaseous nitrogen compounds (N2, NO and N2O) to the atmosphere. The two oxidation pathways are nitrification and anaerobic ammonium oxidation (anammox). Nitrification is the oxidation of ammonia (NH3) with oxygen into nitrite followed by the oxidation of nitrite into nitrate. The first step is performed by ammonia-oxidizing microorganisms (e.g., Nitrosomonas and Nitrosococcus) and the second step by nitrite-oxidizing microorganisms (e.g., Nitrobacter). Anammox is a biochemical process of oxidizing ammonium (NH4+) into dinitrogen gas (N2) using nitrite as an electron acceptor. It occurs in the anammoxosome, a membrane bound compartment inside the cytoplasm, of anammox bacteria (e.g., Planctomycetes).

Assimilatory nitrate reduction, nitrate => ammonia (module M00531, complete in this genome):
1) Nitrate <=> Nitrite. Nitrite + Acceptor + H2O <=> Nitrate + Reduced acceptor (R00798, EC 1.7.99.-). Catalysed by nitrate reductase / nitrite oxidoreductase, alpha subunit: HFZ77_12890; nitrate reductase / nitrite oxidoreductase, beta subunit: narH (HFZ77_12895); assimilatory nitrate reductase catalytic subunit: HFZ77_18785; nitrate reductase gamma subunit: narI (HFZ77_12905).
2) Nitrite => Ammonia. Ammonia + 3 NAD+ + 2 H2O <=> Nitrite + 3 NADH + 3 H+ (R00787, EC 1.7.1.4). Catalysed by nitrite reductase [NAD(P)H] small subunit: nirD (HFZ77_18790); nitrite reductase [NAD(P)H] large subunit: HFZ77_18795. Alternatively: Ammonia + 3 NADP+ + 2 H2O <=> Nitrite + 3 NADPH + 3 H+ (R00789, EC 1.7.1.4). Catalysed by nitrite reductase [NAD(P)H] small subunit: nirD; nitrite reductase [NAD(P)H] large subunit: HFZ77_18795.

Further reactions:
  Nitrous oxide => Nitrogen. Nitrogen + 2 Ferricytochrome c + H2O <=> Nitrous oxide + 2 Ferrocytochrome c + 2 H+ (R02804, EC 1.7.2.4). Catalysed by nitrous-oxide reductase: nosZ (HFZ77_03300).
  Nitrate => Nitrite. Nitrate + Hydroquinone <=> Nitrite + Quinone + H2O (R09497, EC 1.7.5.1). Catalysed by nitrate reductase / nitrite oxidoreductase, alpha subunit: HFZ77_12890; nitrate reductase / nitrite oxidoreductase, beta subunit: narH; nitrate reductase gamma subunit: narI.
  Ammonia => L-Glutamine. ATP + L-Glutamate + Ammonia <=> ADP + Orthophosphate + L-Glutamine (R00253, EC 6.3.1.2). Catalysed by glutamine synthetase: glnA (HFZ77_00995), HFZ77_01105, HFZ77_12715, HFZ77_12980, HFZ77_17435, HFZ77_17445.
  L-Glutamate <=> Ammonia. L-Glutamate + NADP+ + H2O <=> 2-Oxoglutarate + Ammonia + NADPH + H+ (R00248, EC 1.4.1.13, 1.4.1.4). Catalysed by glutamate dehydrogenase (NADP+): HFZ77_17685; glutamate synthase (NADPH) large chain: gltB (HFZ77_11165); glutamate synthase (NADPH) small chain: HFZ77_11170.
  L-Glutamine => L-Glutamate. 2 L-Glutamate + NADP+ <=> L-Glutamine + 2-Oxoglutarate + NADPH + H+ (R00114, EC 1.4.1.13). Catalysed by glutamate synthase (NADPH) large chain: gltB; glutamate synthase (NADPH) small chain: HFZ77_11170.
  CO2 => HCO3-. HCO3- + H+ <=> CO2 + H2O (R10092, EC 4.2.1.1). Catalysed by carbonic anhydrase: HFZ77_09690; carbonic anhydrase: HFZ77_02710.
  HCO3- + Cyanate => Carbamate. Cyanate + H+ + HCO3- <=> CO2 + Carbamate (R03546, EC 4.2.1.104). Catalysed by cyanate lyase: cynS (HFZ77_18225).
  2-Nitropropane => Nitrite. Ethylnitronate + Oxygen + Reduced FMN <=> Acetaldehyde + Nitrite + FMN + H2O (R00025, EC 1.13.12.16). Catalysed by nitronate monooxygenase: HFZ77_03370, HFZ77_17030.

Other genes on the map:
  HFZ77_12885: MFS transporter [K02575]
  HFZ77_18815: ABC transporter substrate-binding protein [K15576]
  HFZ77_18810: ABC transporter permease [K15577]
  HFZ77_18805: ABC transporter ATP-binding protein [K15578; EC 7.3.2.4]

Modules complete in this genome:
  Assimilatory nitrate reduction, nitrate => ammonia (M00531)
